# Secondary bile acid biosynthesis - Nocardia arthritidis
KEGG pathway nah00121
Organism: Nocardia arthritidis (Prokaryotes > Bacteria > Actinomycetota > Nocardia)
Derived from the reference map by orthology, which does not show that the pathway is active here.
Only part of this genome's gene assignments is listed here.
Class: Metabolism > Lipid metabolism

[Genes]
* F5544_20265: SDR family oxidoreductase [K00076; EC 1.1.1.159]
